MapMan bin: RNA processing > organelle machinery > RNA modification > C-to-U RNA editing > PPR-type RNA editing factor activities > RNA editing factor (MEF25)
Species: Petunia axillaris
Database: MapMan bin assignment (PLAZA 5.0)
Identifier: 16.11.3.3.4.30
Parent bin: RNA processing > organelle machinery > RNA modification > C-to-U RNA editing > PPR-type RNA editing factor activities

Genes assigned to this bin (1):
- Peaxi162Scf00238g00023
